Protein lipoylation via exogenous pathway in Anaerocolumna xylanovorans DSM 12503

Class: Protein modification. Proteins placed by automatic annotation (unreviewed entries).

Sub-pathway: protein N(6)-(lipoyl)lysine from lipoate
Step 1 of 2: lipoate--protein ligase (EC 6.3.1.20). Genes: SAMN02745217_00770 (A0A1M7Y085), SAMN02745217_01423 (A0A1M7Y4M2)
  L-lysyl-[lipoyl-carrier protein] + (R)-lipoate + ATP = N(6)-[(R)-lipoyl]-L-lysyl-[lipoyl-carrier protein] + AMP + diphosphate + H(+) [RHEA:49288]
